tetrapyrrole biosynthesis I (from glutamate)

Organism: Rhodobacter sphaeroides 2.4.1
Source: GCF_000012905Cyc 28.1 (computationally predicted pathway/genome database)

Identifier: PWY-5188
Pathway class: Tetrapyrrole Biosynthesis
Part of: superpathway of heme b biosynthesis from glutamate
Evidence: computational

Steps:
1. a tRNAglu + L-glutamate + ATP => an L-glutamyl-[tRNAGlu] + diphosphate + AMP (EC 6.1.1.17; GLURS-RXN)
   enzyme: glutamyl-tRNA synthetase, encoded by gltX (RSP_1995), gltX1 (RSP_0797)
2. an L-glutamyl-[tRNAGlu] + NADPH + H+ => (S)-4-amino-5-oxopentanoate + NADP+ + a tRNAglu (EC 1.2.1.70; GLUTRNAREDUCT-RXN)
   no enzyme is linked to this step in the database
3. (S)-4-amino-5-oxopentanoate => 5-aminolevulinate (EC 5.4.3.8; GSAAMINOTRANS-RXN)
   enzyme: glutamate-1-semialdehyde 2,1-aminomutase, encoded by RSP_1569
4. 2 5-aminolevulinate => H+ + 2 H2O + porphobilinogen (EC 4.2.1.24; PORPHOBILSYNTH-RXN)
   enzyme: delta-aminolevulinic acid dehydratase, encoded by hemB (RSP_2848)
5. H2O + 4 porphobilinogen => 4 ammonium + preuroporphyrinogen (EC 2.5.1.61; OHMETHYLBILANESYN-RXN)
   enzyme: hydroxymethylbilane synthase, encoded by hemC (RSP_0679)
6. preuroporphyrinogen => uroporphyrinogen-III + H2O (EC 4.2.1.75; UROGENIIISYN-RXN)
   enzyme: uroporphyrinogen-III synthase, encoded by RSP_6208

Genes (8): gltX, gltX1, RSP_1569, hemB, hemC, RSP_6208, RSP_4312, RSP_4345
